Protein modification > phosphorylation > TKL protein kinase superfamily > LRR-X protein kinase families
Coffea canephora, MapMan bin assignment (PLAZA 5.0)

Identifier: 18.4.1.10
Parent bin: Protein modification > phosphorylation > TKL protein kinase superfamily
Child terms with annotated genes: Protein modification > phosphorylation > TKL protein kinase superfamily > LRR-X protein kinase families > protein kinase (LRR-Xa) (2); Protein modification > phosphorylation > TKL protein kinase superfamily > LRR-X protein kinase families > protein kinase (LRR-Xb) (11); Protein modification > phosphorylation > TKL protein kinase superfamily > LRR-X protein kinase families > protein kinase (LRR-Xc) (3)

Protein modification > phosphorylation > TKL protein kinase superfamily > LRR-X protein kinase families > protein kinase (LRR-Xa) (2):
Cc01_g15830, Cc07_g02830

Protein modification > phosphorylation > TKL protein kinase superfamily > LRR-X protein kinase families > protein kinase (LRR-Xb) (11):
Cc05_g11860, Cc11_g02830, Cc07_g16580, Cc05_g15800, Cc03_g11610, Cc02_g03230, Cc04_g14860, Cc11_g05620, Cc04_g00520, Cc10_g15120, Cc03_g10840

Protein modification > phosphorylation > TKL protein kinase superfamily > LRR-X protein kinase families > protein kinase (LRR-Xc) (3):
- Cc00_g03680
- Cc00_g11880
- Cc06_g16710
